MapMan bin: Cellular respiration > glycolysis > cytosolic glycolysis > enolase
Species: Setaria italica
Database: MapMan bin assignment (PLAZA 5.0)
Identifier: 2.1.1.7
Parent bin: Cellular respiration > glycolysis > cytosolic glycolysis

Genes assigned to this bin (1):
- Seita.9G458100
